Protein degradation > peptide tagging > Ubiquitin (UBQ)-anchor addition (ubiquitylation) > UBQ-ligase E3 activities > RING-domain E3 ligase activities > SINA-type E3 ligase
Arabidopsis thaliana, MapMan bin assignment (Mercator4 X4, Ensembl Plants 39)

Identifier: 19.4.1.5.3.6
Parent bin: Protein degradation > peptide tagging > Ubiquitin (UBQ)-anchor addition (ubiquitylation) > UBQ-ligase E3 activities > RING-domain E3 ligase activities

Genes assigned to this bin (14):
- AT3G61790 (Protein with RING/U-box and TRAF-like domain)
- AT5G37930 (Protein with RING/U-box and TRAF-like domain)
- AT5G53360 (TRAF-like superfamily protein)
- AT5G62800 (Protein with RING/U-box and TRAF-like domain)
- AT1G66630 (Protein with RING/U-box and TRAF-like domain)
- AT5G37890 (Protein with RING/U-box and TRAF-like domain)
- AT2G41980 (Protein with RING/U-box and TRAF-like domain)
- AT1G66650 (Protein with RING/U-box and TRAF-like domain)
- AT5G37910 (Protein with RING/U-box and TRAF-like domain)
- AT3G13672 (TRAF-like superfamily protein)
- AT1G66620 (Protein with RING/U-box and TRAF-like domain)
- AT1G66660 (Protein with RING/U-box and TRAF-like domain)
- AT5G37870 (Protein with RING/U-box and TRAF-like domain)
- SINAT2 (uncharacterized protein)
